Drug metabolism in Ruminococcus albus 8
Subsystem of AGORA2 Ruminococcus albus 8, a genome-scale metabolic model of Ruminococcus albus 8, version 2.01. It holds 176 reactions and 4 genes.

- 1-hydroxy S-ibuprofen-glucuronide + H2O → 1-hydroxy S-ibuprofen + D-glucuronate + H+ in the cytosol. 1-hydroxy S-ibuprofen beta-glucuronidase, encoded by 246199.4.1586_56.peg.
- 1-OH-midazolam-glucuronide + H2O → 1-OH-midazolam + D-glucuronate in the cytosol. 1-OH-midazolam-glucuronide beta-glucuronidase, encoded by 246199.4.1586_56.peg.
- 2-hydroxy-atorvastatin-acyl-glucuronide + H2O → 2-hydroxy-atorvastatin-acid / ortho-hydroxy-atorvastatin acid + D-glucuronate + H+ in the cytosol. 2-hydroxy-atorvastatin-acyl-glucuronide beta-glucuronidase, encoded by 246199.4.1586_56.peg.
- 2-hydroxy-atorvastatin-lactone-glucuronide + H2O → 2-hydroxy-atorvastatin-lactone / ortho-hydroxy-atorvastatin lactone + D-glucuronate in the cytosol. 2-hydroxy-atorvastatin-lactone-glucuronide beta-glucuronidase, encoded by 246199.4.1586_56.peg.
- 2-hydroxy S-ibuprofen-glucuronide + H2O → 2-hydroxy-S-ibuprofen + D-glucuronate + H+ in the cytosol. 2-hydroxy-S-ibuprofen beta-glucuronidase, encoded by 246199.4.1586_56.peg.
- 2-Hydroxy Carbamazepine Glucuronide + H2O → 2-Hydroxycarbamazepine + D-glucuronate in the cytosol. 2-Hydroxy Carbamazepine Glucuronide beta-glucuronidase, encoded by 246199.4.1586_56.peg.
- 2-Hydroxymetronidazole Glucuronide + H2O → 2-Hydroxymetronidazole + D-glucuronate in the cytosol. 2-Hydroxymetronidazole Glucuronide beta-glucuronidase, encoded by 246199.4.1586_56.peg.
- 3-hydroxy S-ibuprofen-glucuronide + H2O → 3-hydroxy S-ibuprofen + D-glucuronate + H+ in the cytosol. 3-hydroxy S-ibuprofen beta-glucuronidase, encoded by 246199.4.1586_56.peg.
- 3-Hydroxy Carbamazepine Glucuronide + H2O → 3-Hydroxycarbamazepine + D-glucuronate in the cytosol. 3-Hydroxy Carbamazepine Glucuronide beta-glucuronidase, encoded by 246199.4.1586_56.peg.
- 3-Hydroxydesloratadine Glucuronide + H2O → 3-Hydroxydesloratadine + D-glucuronate in the cytosol. 3-Hydroxydesloratadine Glucuronide beta-glucuronidase, encoded by 246199.4.1586_56.peg.
- 3-Hydroxy N-Desethylamiodarone Glucuronide (3-Hydroxy_MDEA_Glc) (M15) + H2O → 3-Hydroxy N-Desethylamiodarone (3-Hydroxy_MDEA) (M8) + D-glucuronate in the cytosol. 3-Hydroxy N-Desethylamiodarone Glucuronide (3-Hydroxy_MDEA_Glc) (M15) beta-glucuronidase, encoded by 246199.4.1586_56.peg.
- 3-Hydroxymorphinan O-Glucuronide + H2O → 3-Hydroxymorphinan + D-glucuronate in the cytosol. 3-Hydroxymorphinan O-Glucuronide beta-glucuronidase, encoded by 246199.4.1586_56.peg.
- 4-Dehydroxytempol 1-O-Glucuronide + H2O → 4-Dehydroxytempol + D-glucuronate + H+ in the cytosol. 4-Dehydroxytempol 1-O-Glucuronide beta-glucuronidase, encoded by 246199.4.1586_56.peg.
- 4-OH-midazolam-glucuronide + H2O → 4-OH-midazolam + D-glucuronate in the cytosol. 4-OH-midazolam-glucuronide beta-glucuronidase, encoded by 246199.4.1586_56.peg.
- 4-Hydroxydiclofenac Glucuronide + H2O → 4-Hydroxydiclofenac + D-glucuronate + H+ in the cytosol. 4-Hydroxydiclofenac Glucuronide beta-glucuronidase, encoded by 246199.4.1586_56.peg.
- 4-Hydroxybenzyl Ketoprofen Glucuronide + H2O → 4-Hydroxybenzyl Ketoprofen + D-glucuronate + H+ in the cytosol. 4-Hydroxybenzyl Ketoprofen Glucuronide beta-glucuronidase, encoded by 246199.4.1586_56.peg.
- 4-Hydroxy Levamisole Glucuronide + H2O → 4-Hydroxy Levamisole (M1) + D-glucuronate in the cytosol. 4-Hydroxy Levamisole Glucuronide beta-glucuronidase, encoded by 246199.4.1586_56.peg.
- 4-Hydroxymethamphetamine Glucuronide + H2O → 4-Hydroxymethamphetamine + D-glucuronate + H+ in the cytosol. 4-Hydroxymethamphetamine Glucuronide beta-glucuronidase, encoded by 246199.4.1586_56.peg.
- 4-Hydroxypropranolol Glucuronide + H2O → 4-Hydroxypropanolol + D-glucuronate in the cytosol. 4-Hydroxypropranolol Glucuronide beta-glucuronidase, encoded by 246199.4.1586_56.peg.
- 4-Hydroxy Triazolam Glucuronide + H2O → 4-Hydroxytriazolam + D-glucuronate in the cytosol. 4-Hydroxy Triazolam Glucuronide beta-glucuronidase, encoded by 246199.4.1586_56.peg.
- 4-Hydroxyvoriconazole Glucuronide + H2O → 4-Hydroxyvoriconazole + D-glucuronate + H+ in the cytosol. 4-Hydroxyvoriconazole Glucuronide beta-glucuronidase, encoded by 246199.4.1586_56.peg.
- 5-hydroxy-fluvastatin-glucuronide + H2O → 5-hydroxy-fluvastatin + D-glucuronate in the cytosol. 5-hydroxy-fluvastatin-glucuronide beta-glucuronidase, encoded by 246199.4.1586_56.peg.
- 5-Hydroxy-Sulfapyridine-O-Glucuronide + H2O → 5-Hydroxy-Sulfapyridine + D-glucuronate + H+ in the cytosol. 5-Hydroxy-Sulfapyridine-O-Glucuronide beta-glucuronidase, encoded by 246199.4.1586_56.peg.
- 6-beta-OH-gliclazide-glucuronide + H2O → 6-beta-OH-gliclazide + D-glucuronate in the cytosol. 6-beta-OH-gliclazide-glucuronide beta-glucuronidase, encoded by 246199.4.1586_56.peg.
- 6-hydroxy-fluvastatin-glucuronide + H2O → 6-hydroxy-fluvastatin + D-glucuronate in the cytosol. 6-hydroxy-fluvastatin-glucuronide beta-glucuronidase, encoded by 246199.4.1586_56.peg.
- 7-beta-OH-gliclazide-glucuronide + H2O → 7-beta-OH-gliclazide + D-glucuronate in the cytosol. 7-beta-OH-gliclazide beta-glucuronidase, encoded by 246199.4.1586_56.peg.
- 7-hydroxy-Efavirenz Glucuronide + H2O → 7-hydroxy-Efavirenz + D-glucuronate + H+ in the cytosol. 7-hydroxy-Efavirenz Glucuronide beta-glucuronidase, encoded by 246199.4.1586_56.peg.
- 8,14-Dihydroxyefavirenz Glucuronide + H2O → 8,14-Dihydroxyefavirenz + D-glucuronate + H+ in the cytosol. 8 14-Dihydroxyefavirenz Glucuronide beta-glucuronidase, encoded by 246199.4.1586_56.peg.
- 8-hydroxy-Efavirenz Glucuronide + H2O → 8-hydroxy-Efavirenz + D-glucuronate + H+ in the cytosol. 8-hydroxy-Efavirenz Glucuronide beta-glucuronidase, encoded by 246199.4.1586_56.peg.
- 5-Aminosalicylic Acid (Mesalamine) + Acetyl-CoA → N-Acetyl-5-Aminosalicylic Acid + CoA in the cytosol. 5-aminosalicylic acid acetylation, encoded by 246199.4.2675_48.peg.
- Acetaminophen glucuronide + H2O → acetaminophen/ paracetamol + D-glucuronate in the cytosol. Acetaminophen glucuronide beta-glucuronidase, encoded by 246199.4.1586_56.peg.
- Acetaminophen Glucuronide + H2O → acetaminophen/ paracetamol + D-glucuronate in the cytosol. Acetaminophen Glucuronide beta-glucuronidase, encoded by 246199.4.1586_56.peg.
- Acetyl 4-Aminobenzoylglycine Glucuronide + H2O → Acetyl 4-Aminobenzoylglycine + D-glucuronate in the cytosol. Acetyl 4-Aminobenzoylglycine Glucuronide beta-glucuronidase, encoded by 246199.4.1586_56.peg.
- 4-Hydroxyalprazolam Glucuronide + H2O → 4-Hydroxyalprazolam + D-glucuronate in the cytosol. 4-Hydroxyalprazolam Glucuronide beta-glucuronidase, encoded by 246199.4.1586_56.peg.
- Alpha-Hydroxyalprazolam Glucuronide + H2O → Alpha-Hydroxyalprazolam + D-glucuronate in the cytosol. Alpha-Hydroxyalprazolam Glucuronide beta-glucuronidase, encoded by 246199.4.1586_56.peg.
- Desmethylalfentanil Glucuronide (AM14 Glucuronide) + H2O → Desmethylalfentanil (AM14) + D-glucuronate + H+ in the cytosol. Desmethylalfentanil Glucuronide (AM14 Glucuronide) beta-glucuronidase, encoded by 246199.4.1586_56.peg.
- AM1c-glucuronide (cyclosporine) + H2O → AM1c (cyclosporine) + D-glucuronate in the cytosol. AM1c-glucuronide (cyclosporine) beta-glucuronidase, encoded by 246199.4.1586_56.peg.
- N-(4-Hydroxyphenyl)Propanamide Glucuronide (AM5 Glucuronide) + H2O → N-(4-Hydroxyphenyl)Propanamide (AM5) + D-glucuronate + H+ in the cytosol. N-(4-Hydroxyphenyl)Propanamide Glucuronide (AM5 Glucuronide) beta-glucuronidase, encoded by 246199.4.1586_56.peg.
- Desmethylnoralfentanil Glucuronide (AM6 Glucuronide) + H2O → Desmethylnoralfentanil (AM6) + D-glucuronate + H+ in the cytosol. Desmethylnoralfentanil Glucuronide (AM6 Glucuronide) beta-glucuronidase, encoded by 246199.4.1586_56.peg.
- Carboxylamiodarone Glucuronide (M19) + H2O → Carboxylamiodarone (M12) + D-glucuronate + H+ in the cytosol. Carboxylamiodarone Glucuronide (M19) beta-glucuronidase, encoded by 246199.4.1586_56.peg.
- Amiodarone Glucuronide (M16) + H2O → Amiodarone + D-glucuronate + H+ in the cytosol. Amiodarone Glucuronide (M16) beta-glucuronidase, encoded by 246199.4.1586_56.peg.
- Amantadine M6 Glucuronide + H2O → Oxidation Product Of M3 M6 + D-glucuronate in the cytosol. Amantadine M6 Glucuronide beta-glucuronidase, encoded by 246199.4.1586_56.peg.
- 4-Aminobenzoylglycine Glucuronide + H2O → 4-Aminobenzoylglycine + D-glucuronate in the cytosol. 4-Aminobenzoylglycine Glucuronide beta-glucuronidase, encoded by 246199.4.1586_56.peg.
- atorvastatin-acyl-glucuronide / G2 → atorvastatin-lactone + D-glucuronate in the cytosol. atorvastatin-acyl-glucuronide / G2 beta-glucuronidase, encoded by 246199.4.1586_56.peg.
- atorvastatin-ether-glucuronide -G1 + 2 H2O → atorvastatin-acid + 2 D-glucuronate in the cytosol. atorvastatin-ether-glucuronide -G1 beta-glucuronidase, encoded by 246199.4.1586_56.peg.
- atorvastatin-lactone-ether-glucuronide / G3 + H2O → atorvastatin-lactone + D-glucuronate in the cytosol. atorvastatin-lactone-ether-glucuronide / G3 beta-glucuronidase, encoded by 246199.4.1586_56.peg.
- Bis-(P-Hydroxy-Phenyl)-Pyridyl-2-Methane Glucuronide + H2O → (Bis-(P-Hydroxyphenyl)-Pyridyl-2-Methane + D-glucuronate + H+ in the cytosol. Bis-(P-Hydroxy-Phenyl)-Pyridyl-2-Methane Glucuronide beta-glucuronidase, encoded by 246199.4.1586_56.peg.
- BILR M10 + H2O → BILR 355 + D-glucuronate + H+ in the cytosol. BILR M10 beta-glucuronidase, encoded by 246199.4.1586_56.peg.
- BILR M12 + H2O → BILR M7 + D-glucuronate + H+ in the cytosol. BILR M12 beta-glucuronidase, encoded by 246199.4.1586_56.peg.
- BILR M15 + H2O → BILR M14 + D-glucuronate + H+ in the cytosol. BILR M15 beta-glucuronidase, encoded by 246199.4.1586_56.peg.
- BILR M16 + H2O → BILR 355 + D-glucuronate + H+ in the cytosol. BILR M16 beta-glucuronidase, encoded by 246199.4.1586_56.peg.
- Bosentan Glucuronide + H2O → Bosentan + D-glucuronate + H+ in the cytosol. Bosentan Glucuronide beta-glucuronidase, encoded by 246199.4.1586_56.peg.
- Benzoic Acid Glucuronide + H2O → benzoate + D-glucuronate + H+ in the cytosol. Benzoic Acid Glucuronide beta-glucuronidase, encoded by 246199.4.1586_56.peg.
- S-carboxy ibuprofen glucuronide + H2O → S-carboxy ibuprofen + D-glucuronate + H+ in the cytosol. S-carboxy ibuprofen beta-glucuronidase, encoded by 246199.4.1586_56.peg.
- Carbamazepine Glucuronide + H2O → Carbamazepine + D-glucuronate in the cytosol. Carbamazepine Glucuronide beta-glucuronidase, encoded by 246199.4.1586_56.peg.
- CD6168 Glucuronide + H2O → CD6168 + D-glucuronate + 2 H+ in the cytosol. CD6168 Glucuronide beta-glucuronidase, encoded by 246199.4.1586_56.peg.
- Chloramphenicol 3-Glucuronide + H2O → Chloramphenicol + D-glucuronate in the cytosol. Chloramphenicol 3-Glucuronide beta-glucuronidase, encoded by 246199.4.1586_56.peg.
- Chloramphenicol + H+ + NADPH ⇌ H2O + NADP+ + Nitrosochloramphenicol in the cytosol. Chloramphenicol Microbiota nitroreduction, encoded by 246199.4.3273.peg.
- Carboxycelecoxib Glucuronide + H2O → Carboxycelecoxib + D-glucuronate + H+ in the cytosol. Carboxycelecoxib Glucuronide beta-glucuronidase, encoded by 246199.4.1586_56.peg.
- Celecoxib Glucuronide + H2O → Celecoxib + D-glucuronate in the cytosol. Celecoxib Glucuronide beta-glucuronidase, encoded by 246199.4.1586_56.peg.
- Clopidogrel Acyl-Beta-D-Glucuronide + H2O → Clopidogrel Carboxylic Acid + D-glucuronate in the cytosol. Clopidogrel Acyl-Beta-D-Glucuronide beta-glucuronidase, encoded by 246199.4.1586_56.peg.
- cerivastatin-M1-glucuronide + H2O → cerivastatin-M1 + D-glucuronate in the cytosol. cerivastatin-M1-glucuronide beta-glucuronidase, encoded by 246199.4.1586_56.peg.
- cerivastatin-M23-glucuronide + H2O → cerivastatin-M23 + D-glucuronate in the cytosol. cerivastatin-M23-glucuronide beta-glucuronidase, encoded by 246199.4.1586_56.peg.
- Clonazepam + 3 H+ + 3 NADPH ⇌ 7-Aminoclonazepam + 2 H2O + 3 NADP+ in the cytosol. Clonazepam Microbiota nitroreduction, encoded by 246199.4.3273.peg.
- Deaminated Amiodarone Glucuronide (M14) + H2O → Deaminated Amiodarone (M5) + D-glucuronate in the cytosol. Deaminated Amiodarone Glucuronide (M14) beta-glucuronidase, encoded by 246199.4.1586_56.peg.
- Diclofenac Acyl Glucuronide + H2O → Diclofenac + D-glucuronate + H+ in the cytosol. Diclofenac Acyl Glucuronide beta-glucuronidase, encoded by 246199.4.1586_56.peg.
- Di-N-Desethylamiodarone Glucuronide Conjugate (DDEA_Glc) + H2O → Di-N-Desethylamiodarone (DDEA) + D-glucuronate in the cytosol. Di-N-Desethylamiodarone Glucuronide Conjugate (DDEA_Glc) beta-glucuronidase, encoded by 246199.4.1586_56.peg.
- Desmethylastemozole Glucuronide + H2O → Desmethylastemizole + D-glucuronate in the cytosol. Desmethylastemozole Glucuronide beta-glucuronidase, encoded by 246199.4.1586_56.peg.
- Gemcitabine + H2O + H+ → 2,2-Difluorodeoxyuridine + Ammonium in the cytosol. Cytidine Deaminase (Gemcitabine), encoded by 246199.4.3402.peg.
- Digoxin 16-Glucuronide + H2O → Digoxin + D-glucuronate + H+ in the cytosol. Digoxin 16-Glucuronide beta-glucuronidase, encoded by 246199.4.1586_56.peg.
- Deleobuvir Glucuronide + H2O → Deleobuvir + D-glucuronate + 2 H+ in the cytosol. Deleobuvir Glucuronide beta-glucuronidase, encoded by 246199.4.1586_56.peg.
- Donepezil Metabolite M11 + H2O → 6-O-Desmethyldonepezil + D-glucuronate in the cytosol. Donepezil Metabolite M11 beta-glucuronidase, encoded by 246199.4.1586_56.peg.
- Donepezil Metabolite M12 + H2O → 5-O-Desmethyl Donepezil + D-glucuronate in the cytosol. Donepezil Metabolite M12 beta-glucuronidase, encoded by 246199.4.1586_56.peg.
- Donepezil Metabolite M13 + H2O → Donepezil Metabolite M9 + D-glucuronate in the cytosol. Donepezil Metabolite M13 beta-glucuronidase, encoded by 246199.4.1586_56.peg.
- Donepezil Metabolite M14 + H2O → Donepezil Metabolite M9 + D-glucuronate in the cytosol. Donepezil Metabolite M14 beta-glucuronidase, encoded by 246199.4.1586_56.peg.
- Etravarine Dihydroxylated Glucuronide + H2O → Etravarine Dihydroxylated (M4, M5, M6) + D-glucuronate + H+ in the cytosol. Etravarine Dihydroxylated Glucuronide beta-glucuronidase, encoded by 246199.4.1586_56.peg.
- Dihydroxyvoriconazole Glucuronide + H2O → Dihydroxyvoriconazole + D-glucuronate + H+ in the cytosol. Dihydroxyvoriconazole Glucuronide beta-glucuronidase, encoded by 246199.4.1586_56.peg.
- Dextrorphan O-Glucuronide + H2O → Dextrorphan + D-glucuronate + H+ in the cytosol. Dextrorphan O-Glucuronide beta-glucuronidase, encoded by 246199.4.1586_56.peg.
- Efavirenz Glucuronide + H2O → Efavirenz + D-glucuronate + H+ in the cytosol. Efavirenz Glucuronide beta-glucuronidase, encoded by 246199.4.1586_56.peg.
- Eltrombopag Glucuronide (M2) + H2O → Eltrombopag + D-glucuronate + H+ in the cytosol. Eltrombopag Glucuronide (M2) beta-glucuronidase, encoded by 246199.4.1586_56.peg.
- Eltrombopag M4 (Glucuronide Conjugate) + H2O → D-glucuronate + H+ + Sb_Y (Intermediate Of M4) in the cytosol. Eltrombopag M4 (Glucuronide Conjugate) beta-glucuronidase, encoded by 246199.4.1586_56.peg.
- 17beta-estradiol 3-glucosiduronic acid + H2O → Estradiol c + D-glucuronate + H+ in the cytosol. Estradiol-17-glucuronide beta-glucuronidase, encoded by 246199.4.1586_56.peg.
- 16-Glucuronide-estriol + H2O → Estriol c + D-glucuronate + H+ in the cytosol. Estriol-16-glucuronide beta-glucuronidase, encoded by 246199.4.1586_56.peg.
- estrone 3-glucosiduronic acid + H2O → Estrone cytosol + D-glucuronate + H+ in the cytosol. Estrone-3-glucuronide beta-glucuronidase, encoded by 246199.4.1586_56.peg.
- Ezetimibe Glucuronide + H2O → Ezetimibe + D-glucuronate in the cytosol. Ezetimibe Glucuronide beta-glucuronidase, encoded by 246199.4.1586_56.peg.
- fluvstatin-glucuronide + H2O → fluvastatin + D-glucuronate in the cytosol. fluvstatin-glucuronide beta-glucuronidase, encoded by 246199.4.1586_56.peg.
- des-isopropyl-dihydro-fluvastatin-tetranor-glucuronide + H2O → des-isopropyl-dihydro-fluvastatin-tetranor + D-glucuronate in the cytosol. des-isopropyl-dihydro-fluvastatin-tetranor-glucuronide beta-glucuronidase, encoded by 246199.4.1586_56.peg.
- Galantamine Glucuronide + H2O → D-glucuronate + Galantamine in the cytosol. Galantamine Glucuronide beta-glucuronidase, encoded by 246199.4.1586_56.peg.
- Gemfibrozil 1-O-Beta-Glucuronide + H2O → D-glucuronate + Gemfibrozil + H+ in the cytosol. Gemfibrozil 1-O-Beta-Glucuronide beta-glucuronidase, encoded by 246199.4.1586_56.peg.
- M3 Glucuronide + H2O → D-glucuronate + Gemfibrozil M3 (Benzoic Acid Metabolite) + H+ in the cytosol. M3 Glucuronide beta-glucuronidase, encoded by 246199.4.1586_56.peg.
- M2 Glucuronide + H2O → D-glucuronate + Gemfibrozil M2 (Benzyl Alcohol Metabolite) + H+ in the cytosol. M2 Glucuronide beta-glucuronidase, encoded by 246199.4.1586_56.peg.
- M1 Glucuronide + H2O → D-glucuronate + Gemfibrozil M1 (4-Ring Hydroxylated Metabolite) + H+ in the cytosol. M1 Glucuronide beta-glucuronidase, encoded by 246199.4.1586_56.peg.
- glucuronide-thiomethyl-acetaminophen conjugate + H2O → D-glucuronate + thiomethyl-conjugate-acetaminophen in the cytosol. glucuronide-thiomethyl-acetaminophen conjugate beta-glucuronidase, encoded by 246199.4.1586_56.peg.
- H2O + Hesperetin 3,7-Diglucuronide → D-glucuronate + Hesperetin 7-O-Glucuronide (Aglycone Of Hesperidin) in the cytosol. Hesperetin 3 7-Diglucuronide beta-glucuronidase, encoded by 246199.4.1586_56.peg.
- H2O + Hesperetin 7-O-Glucuronide (Aglycone Of Hesperidin) → D-glucuronate + Hesperetin in the cytosol. Hesperetin 7-O-Glucuronide (Aglycone Of Hesperidin) beta-glucuronidase, encoded by 246199.4.1586_56.peg.
- H2O + Hesperetin 3,7-Diglucuronide → D-glucuronate + Hesperetin 3-O-Glucuronide (Aglycone Of Hesperidin) in the cytosol. Hesperetin 3 7-Diglucuronide beta-glucuronidase, encoded by 246199.4.1586_56.peg.
- H2O + Hesperetin 3-O-Glucuronide (Aglycone Of Hesperidin) → D-glucuronate + Hesperetin in the cytosol. Hesperetin 3-O-Glucuronide (Aglycone Of Hesperidin) beta-glucuronidase, encoded by 246199.4.1586_56.peg.
- H2O + Hesperetin 3-O-Glucuronide 7-Sulfate → D-glucuronate + H+ + Hesperetin 7-O-Sulfate in the cytosol. Hesperetin 3-O-Glucuronide 7-Sulfate beta-glucuronidase, encoded by 246199.4.1586_56.peg.
- H2O + Hesperetin 7-O-Glucuronide 3-Sulfate → D-glucuronate + H+ + Hesperetin 3-O-Sulfate in the cytosol. Hesperetin 7-O-Glucuronide 3-Sulfate beta-glucuronidase, encoded by 246199.4.1586_56.peg.
- H2O + ibuprofen acyl glucuronide → D-glucuronate + H+ + ibuprofen-S in the cytosol. ibuprofen acyl glucuronide beta-glucuronidase, encoded by 246199.4.1586_56.peg.
- H2O + Indomethacin Glucuronide → D-glucuronate + H+ + Indomethacin in the cytosol. Indomethacin Glucuronide beta-glucuronidase, encoded by 246199.4.1586_56.peg.
- H2O + Indanyl Glucuronide M1 → D-glucuronate + H+ + Indinavir in the cytosol. Indanyl Glucuronide M1 beta-glucuronidase, encoded by 246199.4.1586_56.peg.
- Acetyl-CoA + Isoniazid ⇌ N-Acetylisoniazid + CoA in the cytosol. 5-aminosalicylic acid acetylation, encoded by 246199.4.2675_48.peg.
- H2O + Isosorbide 5-Mononitrate 2-Beta-D-Glucuronide → D-glucuronate + Isosorbide 5-Mononitrate in the cytosol. Isosorbide 5-Mononitrate 2-Beta-D-Glucuronide beta-glucuronidase, encoded by 246199.4.1586_56.peg.
- H2O + Ketoprofen Glucuronide → D-glucuronate + H+ + Ketoprofen (2-(3-Benzoylphenyl)Propionic Acid) in the cytosol. Ketoprofen Glucuronide beta-glucuronidase, encoded by 246199.4.1586_56.peg.
- H2O + Losartan-N1-glucuronide → D-glucuronate + H+ + Losartan in the cytosol. Losartan-N1-glucuronide beta-glucuronidase, encoded by 246199.4.1586_56.peg.
- H2O + Losartan-M4 (glucuronide derivative) → D-glucuronate + H+ + Losartan-E3174/ losartan-M6 in the cytosol. Losartan-M4 (glucuronide derivative) beta-glucuronidase, encoded by 246199.4.1586_56.peg.
- H2O + Losartan-N2-glucuronide / Losartan-M7 → D-glucuronate + H+ + Losartan in the cytosol. Losartan-N2-glucuronide / Losartan-M7 beta-glucuronidase, encoded by 246199.4.1586_56.peg.
- H2O + Midazolam-Glucuronide → D-glucuronate + H+ + Midazolam in the cytosol. Midazolam-glucuronide beta-glucuronidase, encoded by 246199.4.1586_56.peg.
- H2O + Midazolam Glucuronide → D-glucuronate + Midazolam in the cytosol. Midazolam Glucuronide beta-glucuronidase, encoded by 246199.4.1586_56.peg.
- H2O + Misonidazole Glucuronide → D-glucuronate + Misonidazole in the cytosol. Misonidazole Glucuronide beta-glucuronidase, encoded by 246199.4.1586_56.peg.
- H2O + Morphine 3-Glucuronide → D-glucuronate + H+ + Morphine in the cytosol. Morphine 3-Glucuronide beta-glucuronidase, encoded by 246199.4.1586_56.peg.
- H2O + Morphine 6-Glucuronide → D-glucuronate + H+ + Morphine in the cytosol. Morphine 6-Glucuronide beta-glucuronidase, encoded by 246199.4.1586_56.peg.
- H2O + Metronidazole Beta-D-Glucuronide → D-glucuronate + Metronidazole in the cytosol. Metronidazole Beta-D-Glucuronide beta-glucuronidase, encoded by 246199.4.1586_56.peg.
- H2O + Nisoldipine (M5) Glucuronide → D-glucuronate + H+ + Nisoldipine (M5) in the cytosol. Nisoldipine (M5) Glucuronide beta-glucuronidase, encoded by 246199.4.1586_56.peg.
- H2O + H+ + Norverapamil Glucuronide → D-glucuronate + Norverapamil in the cytosol. Norverapamil Glucuronide beta-glucuronidase, encoded by 246199.4.1586_56.peg.
- 3 H+ + 3 NADPH + Nitrazepam, Benzalin, Neozepam ⇌ 7-Amino Nitrozepam + 2 H2O + 3 NADP+ in the cytosol. Nitrazepam Microbiota nitroreduction, encoded by 246199.4.3273.peg.
- N-Hydroxylated Phenacetin Glucuronide + H2O → N-Hydroxylated Phenacetin + D-glucuronate in the cytosol. N-Hydroxylated Phenacetin Glucuronide beta-glucuronidase, encoded by 246199.4.1586_56.peg.
- H2O + O-Desmethylepigalantamine Glucuronide → D-glucuronate + O-Desmethylepigalantamine in the cytosol. O-Desmethylepigalantamine Glucuronide beta-glucuronidase, encoded by 246199.4.1586_56.peg.
- H2O + O-Desmethylgalantamine Glucuronide → D-glucuronate + O-Desmethylgalantamine in the cytosol. O-Desmethylgalantamine Glucuronide beta-glucuronidase, encoded by 246199.4.1586_56.peg.
- H2O + Etravarine Monohydroxylated Glucuronide (M7) → D-glucuronate + H+ + Etravarine Monohydroxylated (M1, M2, M3) in the cytosol. Etravarine Monohydroxylated Glucuronide (M7) beta-glucuronidase, encoded by 246199.4.1586_56.peg.
- H2O + Phenobarbital O-Glucuronide → D-glucuronate + P-Hydroxyphenobarbital in the cytosol. Phenobarbital O-Glucuronide beta-glucuronidase, encoded by 246199.4.1586_56.peg.
- H2O + 3-(3-Hydroxyphenyl)Propionate Glucuronide → D-glucuronate + p-hydroxyphenylpropionic acid in the cytosol. 3-(3-Hydroxyphenyl)Propionate Glucuronide beta-glucuronidase, encoded by 246199.4.1586_56.peg.
- H2O + Phenacetin Glucuronide → N-Hydroxylated Phenacetin + D-glucuronate in the cytosol. Phenacetin Glucuronide beta-glucuronidase, encoded by 246199.4.1586_56.peg.
- H2O + Probenecid Acyl Beta-D-Glucuronide → D-glucuronate + H+ + Probenecid in the cytosol. Probenecid Acyl Beta-D-Glucuronide beta-glucuronidase, encoded by 246199.4.1586_56.peg.
- H2O + Prontosil Glucuronide → D-glucuronate + Prontosil in the cytosol. Prontosil Glucuronide beta-glucuronidase, encoded by 246199.4.1586_56.peg.
- H2O + Propranolol Glucuronide → D-glucuronate + Propranolol in the cytosol. Propranolol Glucuronide beta-glucuronidase, encoded by 246199.4.1586_56.peg.
- H2O + Paroxetine Mii Glucuronide → D-glucuronate + H+ + Paroxetine Mii in the cytosol. Paroxetine Mii Glucuronide beta-glucuronidase, encoded by 246199.4.1586_56.peg.
- H2O + Paroxetine Mi Glucuronide → D-glucuronate + H+ + Paroxetine Mi in the cytosol. Paroxetine Mi Glucuronide beta-glucuronidase, encoded by 246199.4.1586_56.peg.
- 2 H2O + pitavastatin-glucuronide → 2 D-glucuronate + 2 H+ + pitavastatin in the cytosol. pitavastatin-glucuronide beta-glucuronidase, encoded by 246199.4.1586_56.peg.
- H2O + pravastatin glucuronide → D-glucuronate + pravastatin in the cytosol. pravastatin glucuronide beta-glucuronidase, encoded by 246199.4.1586_56.peg.
- H2O + Lactam N-Glucuronide Of R406 → D-glucuronate + H+ + R406 in the cytosol. Lactam N-Glucuronide Of R406 beta-glucuronidase, encoded by 246199.4.1586_56.peg.
- H2O + Glucuronide R529 → D-glucuronate + H+ + R529 in the cytosol. Glucuronide R529 beta-glucuronidase, encoded by 246199.4.1586_56.peg.
- H2O + regorafenib-N-ß-glucuronide → D-glucuronate + H+ + Regorafenib in the cytosol. Regorafenib-glucuronide beta-glucuronidase, encoded by 246199.4.1586_56.peg.
- H2O + Repaglinide Acyl-Beta-D-Glucuronide → D-glucuronate + H+ + Repaglinide in the cytosol. Repaglinide Acyl-Beta-D-Glucuronide beta-glucuronidase, encoded by 246199.4.1586_56.peg.
- H2O + SKF 104557 Carbamyl Glucuronide → CO2 + D-glucuronate + H+ + SKF 104557 (N-Despropyl Ropinirole) in the cytosol. SKF 104557 Carbamyl Glucuronide beta-glucuronidase, encoded by 246199.4.1586_56.peg.
- H2O + SKF 96990 Glucuronide → D-glucuronate + SKF 96990 in the cytosol. SKF 96990 Glucuronide beta-glucuronidase, encoded by 246199.4.1586_56.peg.
- H2O + SKF 89124 Glucuronide → D-glucuronate + Hydroxy Ropinirole in the cytosol. SKF 89124 Glucuronide beta-glucuronidase, encoded by 246199.4.1586_56.peg.
- 2 H2O + rosuvastatin-glucuronide → 2 D-glucuronate + 2 H+ + rosuvastatin in the cytosol. rosuvastatin-glucuronide beta-glucuronidase, encoded by 246199.4.1586_56.peg.
- R-6-Hydroxywarfarin Glucuronate + H2O → R-6-Hydroxywarfarin + D-glucuronate + 2 H+ in the cytosol. R-6-Hydroxywarfarin Glucuronate beta-glucuronidase, encoded by 246199.4.1586_56.peg.
- R-7-Hydroxy Warfarin Glucuronate + H2O → R-7-Hydroxywarfarin + D-glucuronate + 2 H+ in the cytosol. R-7-Hydroxy Warfarin Glucuronate beta-glucuronidase, encoded by 246199.4.1586_56.peg.
- R-8-Hydroxywarfarin Glucuronate + H2O → R-8-Hydroxywarfarin + D-glucuronate + 2 H+ in the cytosol. R-8-Hydroxywarfarin Glucuronate beta-glucuronidase, encoded by 246199.4.1586_56.peg.
- H2O + SCH 488128 → Ezetimibe + D-glucuronate in the cytosol. SCH 488128 beta-glucuronidase, encoded by 246199.4.1586_56.peg.
- H2O + SCH 57871 Glucuronide → D-glucuronate + SCH 57871 in the cytosol. SCH 57871 Glucuronide beta-glucuronidase, encoded by 246199.4.1586_56.peg.
- H2O + Nw 1689 Acyl Glucuronide → D-glucuronate + H+ + Nw 1689 (N-Dealkylated Safinamide) in the cytosol. Nw 1689 Acyl Glucuronide beta-glucuronidase, encoded by 246199.4.1586_56.peg.
- H2O + Sulfathiazole Glucuronide → D-glucuronate + Sulfathiazole in the cytosol. Sulfathiazole Glucuronide beta-glucuronidase, encoded by 246199.4.1586_56.peg.
- H2O + simvastatin-acyl-glucuronide → D-glucuronate + H+ + simvastatin dihydroxy acid form in the cytosol. simvastatin-acyl-glucuronide beta-glucuronidase, encoded by 246199.4.1586_56.peg.
- H2O + 2-Sulfamoylacetylphenol Glucuronide → D-glucuronate + H+ + 2-Sulfamoylacetylphenol in the cytosol. 2-Sulfamoylacetylphenol Glucuronide beta-glucuronidase, encoded by 246199.4.1586_56.peg.
- H2O + SN38 glucuronide → D-glucuronate + H+ + SN-38 in the cytosol. SN38 glucuronide beta-glucuronidase, encoded by 246199.4.1586_56.peg.
- H2O + Sulfinpyrazone Glucuronide → D-glucuronate + Sulfinpyrazone in the cytosol. Sulfinpyrazone Glucuronide beta-glucuronidase, encoded by 246199.4.1586_56.peg.
- H2O + Sulfinpyrazone Sulfone Glucuronide → D-glucuronate + Sulfinpyrazone Sulfone in the cytosol. Sulfinpyrazone Sulfone Glucuronide beta-glucuronidase, encoded by 246199.4.1586_56.peg.
- H2O + Sitagliptin M3 (Ether Glucuronide Conjugate Of A Hydroxylated Derivative) → D-glucuronate + Sitagliptin in the cytosol. Sitagliptin M3 (Ether Glucuronide Conjugate Of A Hydroxylated Derivative) beta-glucuronidase, encoded by 246199.4.1586_56.peg.
- H2O + H+ + Sitagliptin M4 (N-Carbomyl Glucuronide Conjugate) → CO2 + D-glucuronate + Sitagliptin in the cytosol. Sitagliptin M4 (N-Carbomyl Glucuronide Conjugate) beta-glucuronidase, encoded by 246199.4.1586_56.peg.
- S-4-Hydroxywarfarin Glucuronate + H2O → S-4-Hydroxywarfarin + D-glucuronate + 2 H+ in the cytosol. S-4-Hydroxywarfarin Glucuronate beta-glucuronidase, encoded by 246199.4.1586_56.peg.
- S-6-Hydroxywarfarin Glucuronate + H2O → S-6-Hydroxywarfarin + D-glucuronate + 2 H+ in the cytosol. S-6-Hydroxywarfarin Glucuronate beta-glucuronidase, encoded by 246199.4.1586_56.peg.
- H2O + N-(2-Methyl-3-Chlorophenyl)-Anthranilic Acid → D-glucuronate + H+ + Tolfenamic Acid in the cytosol. N-(2-Methyl-3-Chlorophenyl)-Anthranilic Acid beta-glucuronidase, encoded by 246199.4.1586_56.peg.
- H2O + Troglitazone Glucuronide → D-glucuronate + Troglitazone in the cytosol. Troglitazone Glucuronide beta-glucuronidase, encoded by 246199.4.1586_56.peg.
- H2O + N-(2-Hydroxymethyl-3-Chlorophenyl)-Anthranilic Acid → D-glucuronate + H+ + Tolfenamic Acid 2 in the cytosol. N-(2-Hydroxymethyl-3-Chlorophenyl)-Anthranilic Acid beta-glucuronidase, encoded by 246199.4.1586_56.peg.
- H2O + N-(2-Hydroxymethyl-3-Chloro-4-Hydroxyphenyl)-Anthranilic Acid → D-glucuronate + H+ + Tolfenamic Acid 2A in the cytosol. N-(2-Hydroxymethyl-3-Chloro-4-Hydroxyphenyl)-Anthranilic Acid beta-glucuronidase, encoded by 246199.4.1586_56.peg.
- H2O + N-(2-Formyl-3-Chlorophenyl) Anthranilic Acid → D-glucuronate + H+ + Tolfenamic Acid 3 in the cytosol. N-(2-Formyl-3-Chlorophenyl) Anthranilic Acid beta-glucuronidase, encoded by 246199.4.1586_56.peg.
- H2O + Tolfenamic Acid M4A → D-glucuronate + H+ + Tolfenamic Acid 1A in the cytosol. Tolfenamic Acid M4A beta-glucuronidase, encoded by 246199.4.1586_56.peg.
- H2O + N-(2-Methyl-3- Chloro-4-Hydroxyphenyl)-Anthranilic Acid → D-glucuronate + H+ + Tolfenamic Acid 1A in the cytosol. N-(2-Methyl-3- Chloro-4-Hydroxyphenyl)-Anthranilic Acid beta-glucuronidase, encoded by 246199.4.1586_56.peg.
- H2O + Tolfenamic Acid M5A → D-glucuronate + Tolfenamic Acid 1B in the cytosol. Tolfenamic Acid M5A beta-glucuronidase, encoded by 246199.4.1586_56.peg.
- H2O + Tolfenamic Acid M5B → D-glucuronate + N-(2-Methyl-3-Chloro-5-Hydroxyphenyl)-Anthranilic Acid in the cytosol. Tolfenamic Acid M5B beta-glucuronidase, encoded by 246199.4.1586_56.peg.
- H2O + N-(2-Methyl-3-Chloro-5-Hydroxyphenyl)-Anthranilic Acid → D-glucuronate + H+ + Tolfenamic Acid 1B in the cytosol. N-(2-Methyl-3-Chloro-5-Hydroxyphenyl)-Anthranilic Acid beta-glucuronidase, encoded by 246199.4.1586_56.peg.
- H2O + N-(2-Carboxy-3-Chlorophenyl)-Anthranilic Acid → D-glucuronate + H+ + Tolfenamic Acid 4 in the cytosol. N-(2-Carboxy-3-Chlorophenyl)-Anthranilic Acid beta-glucuronidase, encoded by 246199.4.1586_56.peg.
- H2O + N-(2-Methyl-3-Chloro-4-Metoxyphenyl)-Anthranilic Acid → D-glucuronate + H+ + Tolfenamic Acid 1X in the cytosol. N-(2-Methyl-3-Chloro-4-Metoxyphenyl)-Anthranilic Acid beta-glucuronidase, encoded by 246199.4.1586_56.peg.
- H2O + Telmisartan Glucuronide → D-glucuronate + H+ + Telmisartan in the cytosol. Telmisartan Glucuronide beta-glucuronidase, encoded by 246199.4.1586_56.peg.
- H2O + Tolcapone N-Acetyl Amino Glucuronide → D-glucuronate + Tolcapone N-Acetyl Amino Metabolite in the cytosol. Tolcapone N-Acetyl Amino Glucuronide beta-glucuronidase, encoded by 246199.4.1586_56.peg.
- H2O + Tolcapone Amine Glucuronide → D-glucuronate + Tolcapone Amine Derivative in the cytosol. Tolcapone Amine Glucuronide beta-glucuronidase, encoded by 246199.4.1586_56.peg.
- H2O + Tolcapone 3-Beta-D-Glucuronide → D-glucuronate + Tolcapone in the cytosol. Tolcapone 3-Beta-D-Glucuronide beta-glucuronidase, encoded by 246199.4.1586_56.peg.
- H2O + Tempol 1-O-Glucuronide And 4-O-Glucoside → D-glucuronate + H+ + Tempol 4-O-Glucoside in the cytosol. Tempol 1-O-Glucuronide And 4-O-Glucoside beta-glucuronidase, encoded by 246199.4.1586_56.peg.
- H2O + Tempol 4-O-Glucuronide → D-glucuronate + H+ + Tempol Hydroxylamine in the cytosol. Tempol 4-O-Glucuronide beta-glucuronidase, encoded by 246199.4.1586_56.peg.
- H2O + thiomethyl-sulphoxide-acetaminophen-glucuronide → D-glucuronate + thiomethyl-sulphoxide-conjugate-acetaminophen in the cytosol. thiomethyl-sulphoxide-acetaminophen-glucuronide beta-glucuronidase, encoded by 246199.4.1586_56.peg.
- 2 S-Adenosyl-L-homocysteine + Eltrombopag M3 (Glucuronide Conjugate) + 4 H+ + 2 NADH → 2 S-Adenosyl-L-methionine + D-glucuronate + 2 NAD+ + Sb-611855 (Intermediate Of M3) in the cytosol. Eltrombopag M3 (Glucuronide Conjugate) beta-glucuronidase, encoded by 246199.4.1586_56.peg.
- S-Adenosyl-L-methionine + glucuronide-conjugate of 3-methoxy-acetaminophen + H2O → 3-methoxy-acetaminophen + S-Adenosyl-L-homocysteine + D-glucuronate + H+ in the cytosol. glucuronide-conjugate of 3-methoxy-acetaminophen beta-glucuronidase, encoded by 246199.4.1586_56.peg.

Genes: 246199.4.1586_56.peg, 246199.4.2675_48.peg, 246199.4.3273.peg, 246199.4.3402.peg